Pyrimidine metabolism - Ottowia oryzae
KEGG pathway otk00240
Organism: Ottowia oryzae (Prokaryotes > Bacteria > Betaproteobacteria > Ottowia)
Derived from the reference map by orthology, which does not show that the pathway is active here.
Class: Metabolism > Nucleotide metabolism

[Pyrimidine deoxyribonucleotide biosynthesis, UDP => dTTP (module M00938, complete in this genome)]
1) UDP => dUDP. dUDP + Thioredoxin disulfide + H2O <=> Thioredoxin + UDP (R02018, EC 1.17.4.1). Catalysed by ribonucleoside-diphosphate reductase alpha chain: C6570_06745, C6570_07755; ribonucleoside-diphosphate reductase beta chain: C6570_06740.
2) dUDP <=> dUTP. ATP + dUDP <=> ADP + dUTP (R02331, EC 2.7.4.6). Catalysed by nucleoside-diphosphate kinase: C6570_13475.
3) dUTP => dUMP. dUTP + H2O <=> dUMP + Diphosphate (R02100, EC 3.6.1.23). Catalysed by dUTP diphosphatase: C6570_12495.
4) dUMP => dTMP. dUMP + 5,10-Methylenetetrahydrofolate <=> Dihydrofolate + dTMP (R02101, EC 2.1.1.45). Catalysed by thymidylate synthase: C6570_07250.
5) dTMP => dTDP. ATP + dTMP <=> ADP + dTDP (R02094, EC 2.7.4.9). Catalysed by dTMP kinase: C6570_11635.
6) dTDP <=> dTTP. ATP + dTDP <=> ADP + dTTP (R02093, EC 2.7.4.6). Catalysed by nucleoside-diphosphate kinase: C6570_13475.

[Pyrimidine ribonucleotide biosynthesis, UMP => UDP/UTP,CDP/CTP (module M00052, complete in this genome)]
1) UMP <=> UDP. ATP + UMP <=> ADP + UDP (R00158, EC 2.7.4.22). Catalysed by uridylate kinase: C6570_14065.
2) UDP <=> UTP. ATP + UDP <=> ADP + UTP (R00156, EC 2.7.4.6). Catalysed by nucleoside-diphosphate kinase: C6570_13475.
3) UTP => CTP. ATP + UTP + Ammonia <=> ADP + Orthophosphate + CTP (R00571, EC 6.3.4.2). Catalysed by CTP synthase: pyrG (C6570_12505). Alternatively: ATP + UTP + L-Glutamine + H2O <=> ADP + Orthophosphate + CTP + L-Glutamate (R00573, EC 6.3.4.2). Catalysed by CTP synthase: pyrG.
4) CTP <=> CDP. ATP + CDP <=> ADP + CTP (R00570, EC 2.7.4.6). Catalysed by nucleoside-diphosphate kinase: C6570_13475.

[Deoxyribonucleotide biosynthesis, ADP/GDP/CDP/UDP => dATP/dGTP/dCTP/dUTP (module M00053, complete in this genome)]
1) ADP => dADP. dADP + Thioredoxin disulfide + H2O <=> Thioredoxin + ADP (R02017, EC 1.17.4.1). Catalysed by ribonucleoside-diphosphate reductase alpha chain: C6570_06745, C6570_07755; ribonucleoside-diphosphate reductase beta chain: C6570_06740.
2) dADP => dATP. ATP + dADP <=> ADP + dATP (R01137, EC 2.7.4.6). Catalysed by nucleoside-diphosphate kinase: C6570_13475.
3) New starting compound: GDP => dGDP. dGDP + Thioredoxin disulfide + H2O <=> GDP + Thioredoxin (R02019, EC 1.17.4.1). Catalysed by ribonucleoside-diphosphate reductase alpha chain: C6570_06745, C6570_07755; ribonucleoside-diphosphate reductase beta chain: C6570_06740.
4) dGDP => dGTP. ATP + dGDP <=> ADP + dGTP (R01857, EC 2.7.4.6). Catalysed by nucleoside-diphosphate kinase: C6570_13475.
5) New starting compound: CDP => dCDP. dCDP + Thioredoxin disulfide + H2O <=> Thioredoxin + CDP (R02024, EC 1.17.4.1). Catalysed by ribonucleoside-diphosphate reductase alpha chain: C6570_06745, C6570_07755; ribonucleoside-diphosphate reductase beta chain: C6570_06740.
6) dCDP <=> dCTP. ATP + dCDP <=> ADP + dCTP (R02326, EC 2.7.4.6). Catalysed by nucleoside-diphosphate kinase: C6570_13475.
7) New starting compound: UDP => dUDP. Reaction R02018 (C6570_06745, C6570_07755, C6570_06740), as in step 1 of module M00938.
8) dUDP <=> dUTP. Reaction R02331 (C6570_13475), as in step 2 of module M00938.

[De novo pyrimidine biosynthesis, glutamine (+ PRPP) => UMP (module M00051, partly present)]
1) L-Glutamine => Carbamoyl phosphate. 2 ATP + L-Glutamine + HCO3- + H2O <=> 2 ADP + Orthophosphate + L-Glutamate + Carbamoyl phosphate (R00575, EC 6.3.5.5). Catalysed by carbamoyl-phosphate synthase large subunit: carB (C6570_13970); carbamoyl-phosphate synthase small subunit: C6570_13990.
2) Carbamoyl phosphate => N-Carbamoyl-L-aspartate. Carbamoyl phosphate + L-Aspartate <=> Orthophosphate + N-Carbamoyl-L-aspartate (R01397, EC 2.1.3.2). Catalysed by aspartate carbamoyltransferase catalytic subunit: pyrB (C6570_06885).
3) N-Carbamoyl-L-aspartate <=> (S)-Dihydroorotate. (S)-Dihydroorotate + H2O <=> N-Carbamoyl-L-aspartate (R01993, EC 3.5.2.3). Catalysed by dihydroorotase: C6570_06285, C6570_06895.
4) (S)-Dihydroorotate <=> Orotate. (S)-Dihydroorotate + Quinone <=> Orotate + Hydroquinone (R01868, EC 1.3.5.2). Catalysed by dihydroorotate dehydrogenase: C6570_12290.
5) Orotate + 5-Phospho-alpha-D-ribose 1-diphosphate <=> Orotidine 5'-phosphate. Orotidine 5'-phosphate + Diphosphate <=> Orotate + 5-Phospho-alpha-D-ribose 1-diphosphate (R01870, EC 2.4.2.10). Catalysed by orotate phosphoribosyltransferase: C6570_02095.
6) Orotidine 5'-phosphate => UMP. Orotidine 5'-phosphate <=> UMP + CO2 (R00965, EC 4.1.1.23). Catalysed by orotidine-5'-phosphate decarboxylase: pyrF (C6570_04615).

[Further reactions]
  3-Ureidopropionate => beta-Alanine. 3-Ureidopropionate + H2O <=> beta-Alanine + CO2 + Ammonia (R00905, EC 3.5.1.6). Catalysed by beta-ureidopropionase / N-carbamoyl-L-amino-acid hydrolase: C6570_06245, uraD (C6570_12895).
  (R)-3-Ureidoisobutyrate => (R)-3-Amino-2-methylpropanoate. (R)-3-Ureidoisobutyrate + H2O <=> (R)-3-Amino-2-methylpropanoate + CO2 + Ammonia (R04666, EC 3.5.1.6). Catalysed by beta-ureidopropionase / N-carbamoyl-L-amino-acid hydrolase: C6570_06245, uraD.
  Uracil => UMP. UMP + Diphosphate <=> Uracil + 5-Phospho-alpha-D-ribose 1-diphosphate (R00966, EC 2.4.2.9). Catalysed by uracil phosphoribosyltransferase: C6570_05125, C6570_13790; pyrimidine operon attenuation protein / uracil phosphoribosyltransferase: C6570_06880.
  UMP => Uridine. UMP + H2O <=> Uridine + Orthophosphate (R00963, EC 3.1.3.5). Catalysed by 5'-nucleotidase: C6570_07620; 5'/3'-nucleotidase: C6570_12410; 5'-nucleotidase / UDP-sugar diphosphatase: C6570_07135.
  Uridine <=> Uracil. Uridine + Orthophosphate <=> Uracil + alpha-D-Ribose 1-phosphate (R01876, EC 2.4.2.2). Catalysed by purine/pyrimidine-nucleoside phosphorylase: C6570_09275.
  dUMP => dUDP. ATP + dUMP <=> ADP + dUDP (R02098, EC 2.7.4.9). Catalysed by dTMP kinase: C6570_11635.
  dUMP => Deoxyuridine. dUMP + H2O <=> Deoxyuridine + Orthophosphate (R02102, EC 3.1.3.5). Catalysed by 5'-nucleotidase: C6570_07620; 5'/3'-nucleotidase: C6570_12410; 5'-nucleotidase / UDP-sugar diphosphatase: C6570_07135.
  dTMP => Thymidine. dTMP + H2O <=> Thymidine + Orthophosphate (R01569, EC 3.1.3.5). Catalysed by 5'-nucleotidase: C6570_07620; 5'/3'-nucleotidase: C6570_12410; 5'-nucleotidase / UDP-sugar diphosphatase: C6570_07135.
  Thymidine <=> Thymine + 2-Deoxy-D-ribose 1-phosphate. Thymidine + Orthophosphate <=> Thymine + 2-Deoxy-D-ribose 1-phosphate (R01570, EC 2.4.2.2). Catalysed by purine/pyrimidine-nucleoside phosphorylase: C6570_09275.
  dTTP => dTMP. dTTP + H2O <=> dTMP + Diphosphate (R11323, EC 3.6.1.-). Catalysed by nucleoside triphosphate pyrophosphatase: C6570_13715.
  UTP => UMP. UTP + H2O <=> UMP + Diphosphate (R00662, EC 3.6.1.-). Catalysed by nucleoside triphosphate pyrophosphatase: C6570_13715.
  CTP => CMP. CTP + H2O <=> CMP + Diphosphate (R00515, EC 3.6.1.-). Catalysed by nucleoside triphosphate pyrophosphatase: C6570_13715.
  Cytosine => Uracil. Cytosine + H2O <=> Uracil + Ammonia (R00974, EC 3.5.4.1). Catalysed by cytosine/creatinine deaminase: C6570_05155, C6570_07030.
  Cytosine <=> Cytidine. Cytidine + Orthophosphate <=> Cytosine + alpha-D-Ribose 1-phosphate (R02296, EC 2.4.2.2). Catalysed by purine/pyrimidine-nucleoside phosphorylase: C6570_09275.
  CMP => Cytidine. CMP + H2O <=> Cytidine + Orthophosphate (R00511, EC 3.1.3.5). Catalysed by 5'-nucleotidase: C6570_07620; 5'/3'-nucleotidase: C6570_12410; 5'-nucleotidase / UDP-sugar diphosphatase: C6570_07135.
  dCMP => Deoxycytidine. dCMP + H2O <=> Deoxycytidine + Orthophosphate (R01664, EC 3.1.3.5). Catalysed by 5'-nucleotidase: C6570_07620; 5'/3'-nucleotidase: C6570_12410; 5'-nucleotidase / UDP-sugar diphosphatase: C6570_07135.
  2'-Deoxy-5-hydroxymethylcytidine-5'-diphosphate => 2'-Deoxy-5-hydroxymethylcytidine-5'-triphosphate. 2'-Deoxy-5-hydroxymethylcytidine-5'-diphosphate + ATP <=> 2'-Deoxy-5-hydroxymethylcytidine-5'-triphosphate + ADP (R00139, EC 2.7.4.6). Catalysed by nucleoside-diphosphate kinase: C6570_13475.
  dCTP => dUTP. dCTP + H2O <=> dUTP + Ammonia (R02325, EC 3.5.4.13). Catalysed by dCTP deaminase: C6570_17195.
  5-Methylcytosine => Thymine. 5-Methylcytosine + H2O <=> Thymine + Ammonia (R01411, EC 3.5.4.1). Catalysed by cytosine/creatinine deaminase: C6570_05155, C6570_07030.
  2',3'-Cyclic UMP => 3'-UMP. 2',3'-Cyclic UMP + H2O <=> 3'-UMP (R03538, EC 3.1.4.16). Catalysed by 2',3'-cyclic-nucleotide 2'-phosphodiesterase / 3'-nucleotidase: C6570_08065.
  3'-UMP => Uridine. 3'-UMP + H2O <=> Uridine + Orthophosphate (R01877, EC 3.1.3.6). Catalysed by 2',3'-cyclic-nucleotide 2'-phosphodiesterase / 3'-nucleotidase: C6570_08065; 5'/3'-nucleotidase: C6570_12410.
  2',3'-Cyclic CMP => 3'-CMP. 2',3'-Cyclic CMP + H2O <=> 3'-CMP (R03929, EC 3.1.4.16). Catalysed by 2',3'-cyclic-nucleotide 2'-phosphodiesterase / 3'-nucleotidase: C6570_08065.
  3'-CMP => Cytidine. 3'-CMP + H2O <=> Cytidine + Orthophosphate (R02370, EC 3.1.3.6). Catalysed by 2',3'-cyclic-nucleotide 2'-phosphodiesterase / 3'-nucleotidase: C6570_08065; 5'/3'-nucleotidase: C6570_12410.

[Modules complete in this genome]
  Pyrimidine ribonucleotide biosynthesis, UMP => UDP/UTP,CDP/CTP (M00052)
  Deoxyribonucleotide biosynthesis, ADP/GDP/CDP/UDP => dATP/dGTP/dCTP/dUTP (M00053)
  Pyrimidine deoxyribonucleotide biosynthesis, UDP => dTTP (M00938)
